A KEGG organism pathway
Organism: Nocardioides okcheonensis (Prokaryotes > Bacteria > Actinomycetota > Nocardioides)
Genes are placed on KEGG's reference pathway by orthology. The organism may not use every step.

## Reactions
* Acetyl-CoA => Malonyl-CoA. ATP + Acetyl-CoA + HCO3- <=> ADP + Orthophosphate + Malonyl-CoA (R00742, EC 6.4.1.2). Catalysed by acetyl-CoA/propionyl-CoA/long-chain acyl-CoA carboxylase, biotin carboxylase, biotin carboxyl carrier protein: LN652_18520; acetyl-CoA/propionyl-CoA carboxylase carboxyl transferase subunit: LN652_20865.
* Malonyl-CoA + Acyl-carrier protein => Malonyl-[acyl-carrier protein]. Malonyl-CoA + Acyl-carrier protein <=> CoA + Malonyl-[acyl-carrier protein] (R01626, EC 2.3.1.39). Catalysed by [acyl-carrier-protein] S-malonyltransferase: LN652_20885.
* Long-chain trans-2-enoyl-[acyl-carrier protein] => Long-chain acyl-[acyl-carrier protein]. Long-chain acyl-[acyl-carrier protein] + NAD+ <=> Long-chain trans-2-enoyl-[acyl-carrier protein] + NADH + H+ (R13261, EC 1.3.1.118). Catalysed by meromycolic acid enoyl-[acyl-carrier protein] reductase: fabI (LN652_03775).
* Very-long-chain trans-2-enoyl-[acyl-carrier protein] => Very-long-chain acyl-[acyl-carrier protein]. Very-long-chain acyl-[acyl-carrier protein] + NAD+ <=> Very-long-chain trans-2-enoyl-[acyl-carrier protein] + NADH + H+ (R13265, EC 1.3.1.118). Catalysed by meromycolic acid enoyl-[acyl-carrier protein] reductase: fabI.
* Ultra-long-chain mono-unsaturated trans-2-enoyl-[acyl-carrier protein] => Ultra-long-chain mono-unsaturated acyl-[acyl-carrier protein]. Ultra-long-chain mono-unsaturated acyl-[acyl-carrier protein] + NAD+ <=> Ultra-long-chain mono-unsaturated trans-2-enoyl-[acyl-carrier protein] + NADH + H+ (R13269, EC 1.3.1.118). Catalysed by meromycolic acid enoyl-[acyl-carrier protein] reductase: fabI.
* Ultra-long-chain di-unsaturated trans-2-enoyl-[acyl-carrier protein] => Ultra-long-chain di-unsaturated acyl-[acyl-carrier protein]. Ultra-long-chain di-unsaturated acyl-[acyl-carrier protein] + NAD+ <=> Ultra-long-chain di-unsaturated trans-2-enoyl-[acyl-carrier protein] + NADH + H+ (R13273, EC 1.3.1.118). Catalysed by meromycolic acid enoyl-[acyl-carrier protein] reductase: fabI.
* Very-long-chain acyl-CoA => Very-long-chain alpha-carboxyacyl-CoA. ATP + Very-long-chain acyl-CoA + HCO3- <=> ADP + Orthophosphate + Very-long-chain alpha-carboxyacyl-CoA (R13256, EC 6.4.1.-). Catalysed by acetyl-CoA/propionyl-CoA/long-chain acyl-CoA carboxylase, biotin carboxylase, biotin carboxyl carrier protein: LN652_18520; propionyl-CoA/long-chain acyl-CoA carboxylase carboxyl transferase subunit: LN652_18605; acyl-CoA carboxylase epsilon subunit: LN652_18600.
* Apo-[acyl-carrier protein] => Acyl-carrier protein. CoA + Apo-[acyl-carrier protein] <=> Adenosine 3',5'-bisphosphate + Acyl-carrier protein (R01625, EC 2.7.8.7). Catalysed by holo-[acyl-carrier protein] synthase: LN652_17680.

## Other genes on the map
* LN652_20875: acyl carrier protein [K02078]
* LN652_12270: ketoacyl-ACP synthase III [K11608; EC 2.3.1.301]
* LN652_09570: acyl-ACP desaturase [K03921; EC 1.14.19.2, 1.14.19.11, 1.14.19.26]

The pathway described above: Mycolic acid biosynthesis - Nocardioides okcheonensis
KEGG pathway noq00074
Class: Metabolism > Lipid metabolism
